A pathway in Gallus gallus.

How the pathway is wired:
- (Calcium, CAMK2A) stimulates ADCY1
- L-Glutamate -> L-Glutamate
- L-Glutamate binds GRIN2A:GRIN2B:GRIN2C:GRIN2D:GRIN1 complex
- GRIN2A:GRIN2B:GRIN2C:GRIN2D:GRIN1 complex stimulates Calcium
- Cilostazol -| (PDE3A, PDE3B) (PMID 9416770)
- Dopamine binds DRD2
- Rolipram -| PDE4D
- Caffeine -| PDE (PMID 4331040)
- Sildenafil -| PDE5A (PMID 18474859)
- (GTP, [Sildenafil treatment], Cyclic GMP, PDE5A, GMP, Sildenafil, GUCY1A2, GUCY1B1, GUCY1A1, GUCY1B2) binds PRKG1
- GTP => Cyclic GMP (catalysed by (GUCY1A2, GUCY1B1, GUCY1A1, GUCY1B2))
- Cyclic GMP => GMP (catalysed by PDE5A; PMID 9714779)
- L-Glutamate -> L-Glutamate (modified by L-Glutamate; stimulated by PRKG1, PRKACA)
- L-Glutamate binds GRIN1:GRIN2D:GRIN2C:GRIN2A:GRIN2B complex
- GRIN1:GRIN2D:GRIN2C:GRIN2A:GRIN2B complex stimulates (ADCY2, ADCY1)
- ADORA2A stimulates (ADCY2, ADCY1)
- NOS1 stimulates Nitric oxide
- Nitric oxide stimulates (GUCY1A2, GUCY1B1, GUCY1A1, GUCY1B2)
- Legend release of neurotransmitters into synaptic gap binding stimulation inhibition mainly responsible stimulates Legend release of neurotransmitters into synaptic gap binding stimulation inhibition mainly responsible
- Legend release of neurotransmitters into synaptic gap binding stimulation inhibition mainly responsible binds Legend release of neurotransmitters into synaptic gap binding stimulation inhibition mainly responsible
- Legend release of neurotransmitters into synaptic gap binding stimulation inhibition mainly responsible -| Legend release of neurotransmitters into synaptic gap binding stimulation inhibition mainly responsible
- Legend release of neurotransmitters into synaptic gap binding stimulation inhibition mainly responsible -> Legend release of neurotransmitters into synaptic gap binding stimulation inhibition mainly responsible
- AMP => Cyclic AMP (catalysed by ADCY2)
- AMP binds PRKACA
- Cyclic AMP => AMP (catalysed by PDE1B, PDE4D)
- Cyclic AMP stimulates DARPP-32
- DARPP-32 stimulates GRIA1
- PRKACA stimulates CREB1 [nucleus]
- DRD1 stimulates CAMK2A (PMID 26590421)
- Dopamine binds DRD1
- Dopamine -> Dopamine
- Dopamine -> Dopamine (stimulated by PRKACA)
- DRD1 stimulates (ADCY2, ADCY1)
- DRD2 -| (ADCY2, ADCY1)
- PRKACA stimulates Dopamine
- Cyclic AMP stimulates PRKACA
- Cyclic AMP => AMP (catalysed by (ADCY2, ADCY1))
- AMP => Cyclic AMP (catalysed by PDE4D)
- AMP => Cyclic AMP (catalysed by (ADCY2, ADCY1))
- Cyclic AMP => AMP (catalysed by PDE10A, PDE4D)
- Cyclic AMP binds PRKACA
- PRKACA stimulates DARPP-32
- AMP => Cyclic AMP (catalysed by ADCY1)
- Cyclic AMP => AMP (catalysed by PDE10A, PDE1B)
- GMP => Cyclic GMP (catalysed by (GUCY1A2, GUCY1B1, GUCY1A1, GUCY1B2))
- Cyclic GMP => GMP (catalysed by PDE1B, PDE10A)
- Cyclic GMP binds PRKG1
- PRKG1 stimulates CREB1 [nucleus]
- Cyclic GMP => GMP (catalysed by PDE10A, PDE1B)

Also drawn, without a connecting line: DRD1; DRD2; PDE1A; GRIA1; PDE1B; PDE1C; ADORA2A; PDE2A; PDE3A; PDE3B; GUCY1A2; PDE4A; GUCY1A1; PDE4B; GUCY1B2; PDE4C; GUCY1B1; PDE4D; PDE5A; PDE6A; ADCY1; PDE6B; ADCY2; PDE6C; ADCY3; PDE6D; ADCY4; PDE6G; ADCY6; PDE6H; PDE7A; ADCY7; PDE7B; ADCY8; PDE8A; ADCY9; PDE8B; ADCY10; PDE9A; PDE10A; PDE11A; CHRNA7; PDE12

Members (50): GRIN2A, GRIN2B, GRIN2C, PDE1C, PDE4C, PDE3A, NOS1, PDE8B, ADCY3, ADCY1, PDE12, CREB1, PDE3B, DRD1, PDE6C, ADCY9, PDE4D, PDE7B, PDE6B, ADCY2, PDE6D, PDE9A, PDE2A, PDE6G, PDE6H, PDE5A, CAMK2A, ADCY8, PRKACA, PDE8A, ADCY10, ADCY6, GRIN1, CHRNA7, PDE1B, PDE10A, PDE11A, PDE4A, ADORA2A, PRKG1, PDE7A, GRIA1, PDE1A, DARPP-32, DRD2, PDE4B, ADCY7, GUCY1A2, GUCY1B1, GUCY1A1

Compounds: AMP, L-Glutamate, GTP, Calcium, Cyclic GMP, GMP, Nitric oxide, Rolipram, Caffeine, Cilostazol, Dopamine, Sildenafil, Cyclic AMP

This is the pathway: Phosphodiesterases in neuronal function
Gallus gallus pathway, WikiPathways WP4222
This pathway was inferred from Homo sapiens pathway WP4222.gpml (WP4222_r132625) with a 85.0% conversion rate.
Classified as: glutamate signaling pathway; Alzheimer's disease; dopamine signaling pathway; neuron; Gilles de la Tourette syndrome; obsessive-compulsive disorder; Huntington's disease; Parkinson's disease; neuron-to-neuron signaling pathways; attention deficit hyperactivity disorder; schizophrenia

Phosphodiesterases are enzymes which break phosphodiester bonds and play an importan role in signaling pathways, especially in second messenger pathways which involve cyclic AMP or GMP.

Phosphodiesterases are enzymes which break phosphodiester bonds and play an importan role in signaling pathways, especially in second messenger pathways which involve cyclic AMP or GMP.

Linked pathways: Sildenafil treatment
Diagram labels: frontal cortex; synaptic gap; glutamergic neuron; neuron; nucleus; NMDA receptor; Dopamine receptor D1; dopamergic neuron from substantia nigra pars compacta (SNc) and/or ventral tegmental area; Dopamine receptor D2; PDEs; AMPA receptor; A2A; Guanylat cyclases (GC) (soluble); Adenylat cyclases (AC); nAChR (nicotine alpha 7 receptor); striatal interneuron; spiny neuron D2 indirect pathway; spiny neuron D1 direct pathway; nucleus accumbens/caudate-putamen
Notes on components:
- PDE5A: Also known as PDE5A [uniprot:O76074]
- GUCY1B1: Also known as GUCY1B3 [uniprot:Q02153].
- GUCY1A1: Also known as GUCY1A3 [uniprot:Q02108].
References:
- Khairallah M et al. (2008) Sildenafil and cardiomyocyte-specific cGMP signaling prevent cardiomyopathic changes associated with dystrophin deficiency. Proc Natl Acad Sci U S A.. PMID 18474859
- Kern A et al. (2015) Hippocampal Dopamine/DRD1 Signaling Dependent on the Ghrelin Receptor. Cell. PMID 26590421
- Heckman PR et al. . PMID 27037577
- Minami N et al. (1997) Inhibition of shear stress-induced platelet aggregation by cilostazol, a specific inhibitor of cGMP-inhibited phosphodiesterase, in vitro and ex vivo. Life Sci.. PMID 9416770
- Loughney K et al. (1998) Isolation and characterization of cDNAs encoding PDE5A, a human cGMP-binding, cGMP-specific 3',5'-cyclic nucleotide phosphodiesterase. Gene. PMID 9714779
- Kitabchi AE et al. (1971) Steroidogenesis in isolated adrenal cells of rat. II. Effect of caffeine on ACTH and cyclic nucleotide-induced steroidogenesis and its relation to cyclic nucleotide phosphodiesterase (PDE). vBiochem Biophys Res Commun.. PMID 4331040